S-adenosyl-L-methionine biosynthesis in Nitrospina gracilis 3/211

Class: Amino-acid biosynthesis. Proteins placed by automatic annotation (unreviewed entries).

Sub-pathway: S-adenosyl-L-methionine from L-methionine
Step 1 of 1: methionine adenosyltransferase (EC 2.5.1.6). Genes: metK (NITGR_650024, M1ZD92)
  L-methionine + ATP + H2O = S-adenosyl-L-methionine + phosphate + diphosphate [RHEA:21080]
